Lipoprotein biosynthesis (diacylglyceryl transfer) in Kribbella antibiotica

Class: Protein modification. Proteins placed by automatic annotation (unreviewed entries).

Member: phosphatidylglycerol--prolipoprotein diacylglyceryl transferase (EC 2.5.1.145). Genes: lgt (E1263_31590, A0A4V2YMA5)
  L-cysteinyl-[prolipoprotein] + a 1,2-diacyl-sn-glycero-3-phospho-(1'-sn-glycerol) = an S-1,2-diacyl-sn-glyceryl-L-cysteinyl-[prolipoprotein] + sn-glycerol 1-phosphate + H(+) [RHEA:56712]
